Polar auxin transport

Organism: Aegilops umbellulata
Source: Plant Reactome R-AUM-8858053; GO: auxin polar transport (GO:0009926)

Inferred computationally, by protein orthology, from the curated rice pathway; names of forms and residue numbers follow that pathway's proteins.

Part of: Auxin transport; Root gravitropism

Steps (the source gives no order; links and order are inferred where one step's product is used by another):

(1) Auxin efflux transport (plasma membrane)
Reaction: IAA(-) [cytosol] → IAA(-) [periplasmic space]
Enzyme or catalyst: (PIN) Auxin efflux transporter [plasma membrane], auxin efflux transmembrane transporter activity
Where:
  IAA(-) = indole-3-acetate
  (PIN) Auxin efflux transporter = any of AeUmb.TA1851.r1.6UG0004530, AeUmb.TA1851.r1.6UG0029540, AeUmb.TA1851.r1.5UG0029250, AeUmb.TA1851.r1.3UG0014960
Leads to: step 2

(2) Auxin influx transport (plasma membrane)
Reaction: IAA(-) [periplasmic space] → IAA(-) [cytosol]
Enzyme or catalyst: Homologues of YSL15 [plasma membrane], iron-nicotianamine transmembrane transporter activity
Where:
  Homologues of YSL15 = any of AeUmb.TA1851.r1.4UG0017990, AeUmb.TA1851.r1.6UG0047740
Leads to: step 1

Genes (6): AeUmb.TA1851.r1.3UG0014960, AeUmb.TA1851.r1.4UG0017990, AeUmb.TA1851.r1.5UG0029250, AeUmb.TA1851.r1.6UG0004530, AeUmb.TA1851.r1.6UG0029540, AeUmb.TA1851.r1.6UG0047740